Receptor: qrfpra
Organism: Danio rerio

Ligands in cell-cell communication lists:
- qrfp: listed by ConnectomeDB2025; inferred from the human pair; PMID 12714592, 38897996